GMP biosynthesis in Lysinibacter cavernae

Class: Purine metabolism. Proteins placed by automatic annotation (unreviewed entries).

Sub-pathway: GMP from XMP (L-Gln route)
Step 1 of 1: GMP synthase (glutamine-hydrolyzing) (EC 6.3.5.2). Genes: guaA (FHX76_001735, A0A7X5R1T2)
  XMP + L-glutamine + ATP + H2O = GMP + L-glutamate + AMP + diphosphate + 2 H(+) [RHEA:11680]
